# Mycolic acid biosynthesis - Metabacillus sediminis
KEGG pathway msee00074
Organism: Metabacillus sediminis (Prokaryotes > Bacteria > Bacilli > Metabacillus)
The steps and any description are KEGG's general ones. This genome's genes are matched to them by orthology.
Only part of this genome's gene assignments is listed here.
Class: Metabolism > Lipid metabolism

[Reactions]
* Malonyl-CoA + Acyl-carrier protein => Malonyl-[acyl-carrier protein]. Malonyl-CoA + Acyl-carrier protein <=> CoA + Malonyl-[acyl-carrier protein] (R01626, EC 2.3.1.39). Catalysed by [acyl-carrier-protein] S-malonyltransferase: fabD (WCV65_09730).
* Apo-[acyl-carrier protein] => Acyl-carrier protein. CoA + Apo-[acyl-carrier protein] <=> Adenosine 3',5'-bisphosphate + Acyl-carrier protein (R01625, EC 2.7.8.7). Catalysed by holo-[acyl-carrier protein] synthase: acpS (WCV65_01535).
